Purine synthesis in Lysinibacillus sphaericus OT4b49
Subsystem of AGORA2 Lysinibacillus sphaericus OT4b49, a genome-scale metabolic model of Lysinibacillus sphaericus OT4b49, version 2.01. It holds 11 reactions and 13 genes.
Reactions are grouped by the subsystem they have in other AGORA2 strains.

1. adenylsuccinate lyase (ADSL1r), EC 4.3.2.2
   N6-(1,2-Dicarboxyethyl)-AMP <=> AMP + Fumarate  (cytoplasm)
   Genes: Lysinibacillus_sphaericus_OT4b49__.RAST.CDS.3469
   Rhea 16856; KEGG R01083; MetaNetX MNXR95493

2. adenylosuccinate lyase (ADSL2r), EC 4.3.2.2
   (S)-2-[5-Amino-1-(5-phospho-D-ribosyl)imidazole-4-carboxamido]succinate <=> 5-Amino-1-(5-Phospho-D-ribosyl)imidazole-4-carboxamide + Fumarate  (cytoplasm)
   Genes: Lysinibacillus_sphaericus_OT4b49__.RAST.CDS.3469
   MetaNetX MNXR95494

3. Phosphoribosylaminoimidazolecarboxamide Formyltransferase (AICART), EC 2.1.2.3
   10-Formyltetrahydrofolate + 5-Amino-1-(5-Phospho-D-ribosyl)imidazole-4-carboxamide <=> 5-Formamido-1-(5-phospho-D-ribosyl)imidazole-4-carboxamide + 5,6,7,8-Tetrahydrofolate  (cytoplasm)
   Genes: Lysinibacillus_sphaericus_OT4b49__.RAST.CDS.3461 and Lysinibacillus_sphaericus_OT4b49__.RAST.CDS.3461
   Rhea 22195; KEGG R04560; MetaNetX MNXR95639

4. IMP Cyclohydrolase (IMPC), EC 2.1.2.3, 3.5.4.10
   Water + IMP <=> 5-Formamido-1-(5-phospho-D-ribosyl)imidazole-4-carboxamide  (cytoplasm)
   Genes: Lysinibacillus_sphaericus_OT4b49__.RAST.CDS.3461 and Lysinibacillus_sphaericus_OT4b49__.RAST.CDS.3461
   Rhea 18448; KEGG R01127; MetaNetX MNXR100783

5. Glutamine Phosphoribosyldiphosphate Amidotransferase (GLUPRT), EC 2.4.2.14
   L-glutamine + Water + 5-Phospho-alpha-D-ribose 1-diphosphate => L-glutamate + Diphosphate + 5-Phospho-beta-D-ribosylamine  (cytoplasm)
   Genes: Lysinibacillus_sphaericus_OT4b49__.RAST.CDS.3464
   Rhea 14908; KEGG R01072; MetaNetX MNXR100287

6. phosphoribosylglycinamide synthetase (PRAGS), EC 6.3.4.13
   ATP + Glycine + 5-Phospho-beta-D-ribosylamine => ADP + N1-(5-Phospho-D-ribosyl)glycinamide + proton + hydrogenphosphate  (cytoplasm)
   Genes: Lysinibacillus_sphaericus_OT4b49__.RAST.CDS.3460
   MetaNetX MNXR69784

7. phosphoribosylglycinamide formyltransferase, irreversible (GARFTi), EC 2.1.2.2
   10-Formyltetrahydrofolate + N1-(5-Phospho-D-ribosyl)glycinamide => N2-Formyl-N1-(5-phospho-D-ribosyl)glycinamide + proton + 5,6,7,8-Tetrahydrofolate  (cytoplasm)
   Genes: Lysinibacillus_sphaericus_OT4b49__.RAST.CDS.3462
   MetaNetX MNXR2551

8. Phosphoribosylformylglycinamidine Synthase (PRFGS), EC 6.3.5.3
   ATP + N2-Formyl-N1-(5-phospho-D-ribosyl)glycinamide + L-glutamine + Water => ADP + 2-(Formamido)-N1-(5-phospho-D-ribosyl)acetamidine + L-glutamate + proton + hydrogenphosphate  (cytoplasm)
   Genes: Lysinibacillus_sphaericus_OT4b49__.RAST.CDS.3466 and Lysinibacillus_sphaericus_OT4b49__.RAST.CDS.3467 and Lysinibacillus_sphaericus_OT4b49__.RAST.CDS.3465
   MetaNetX MNXR103165

9. phosphoribosylaminoimidazole synthase (PRAIS), EC 6.3.3.1
   ATP + 2-(Formamido)-N1-(5-phospho-D-ribosyl)acetamidine => ADP + 5-amino-1-(5-phospho-D-ribosyl)imidazole + 2 proton + hydrogenphosphate  (cytoplasm)
   Genes: Lysinibacillus_sphaericus_OT4b49__.RAST.CDS.3463
   MetaNetX MNXR103157

10. Phosphoribosylaminoimidazole carboxylase (AIRC4), EC 4.1.1.21
   5-amino-1-(5-phospho-D-ribosyl)imidazole + ATP + Bicarbonate => 5-amino-1-(5-phospho-D-ribosyl)imidazole-4-carboxylate + ADP + proton + hydrogenphosphate  (cytoplasm)
   Genes: Lysinibacillus_sphaericus_OT4b49__.RAST.CDS.3471 and Lysinibacillus_sphaericus_OT4b49__.RAST.CDS.3470
   MetaNetX MNXR79878

11. phosphoribosylaminoimidazolesuccinocarboxamide synthase (PRASCSi), EC 6.3.2.6
   5-amino-1-(5-phospho-D-ribosyl)imidazole-4-carboxylate + L-aspartate + ATP => (S)-2-[5-Amino-1-(5-phospho-D-ribosyl)imidazole-4-carboxamido]succinate + ADP + proton + hydrogenphosphate  (cytoplasm)
   Genes: Lysinibacillus_sphaericus_OT4b49__.RAST.CDS.1004 or Lysinibacillus_sphaericus_OT4b49__.RAST.CDS.3468
   MetaNetX MNXR103158

Genes: Lysinibacillus_sphaericus_OT4b49__.RAST.CDS.3469, Lysinibacillus_sphaericus_OT4b49__.RAST.CDS.3461, Lysinibacillus_sphaericus_OT4b49__.RAST.CDS.3471, Lysinibacillus_sphaericus_OT4b49__.RAST.CDS.3470, Lysinibacillus_sphaericus_OT4b49__.RAST.CDS.3462, Lysinibacillus_sphaericus_OT4b49__.RAST.CDS.3464, Lysinibacillus_sphaericus_OT4b49__.RAST.CDS.3460, Lysinibacillus_sphaericus_OT4b49__.RAST.CDS.3463, Lysinibacillus_sphaericus_OT4b49__.RAST.CDS.1004, Lysinibacillus_sphaericus_OT4b49__.RAST.CDS.3468, Lysinibacillus_sphaericus_OT4b49__.RAST.CDS.3466, Lysinibacillus_sphaericus_OT4b49__.RAST.CDS.3467, Lysinibacillus_sphaericus_OT4b49__.RAST.CDS.3465